AGORA2 Staphylococcus saprophyticus subsp saprophyticus KACC 16562: Starch and sucrose metabolism
Organism: Staphylococcus saprophyticus subsp saprophyticus KACC 16562
7 reactions and 9 genes.

1. beta-fructofuranosidase, EC 3.2.1.26
   H2O + Sucrose 6-phosphate → D-Fructose + D-Glucose 6-phosphate  (cytosol)
   MetaNetX MNXR82862

2. 3 phospho D glyceroyl phosphate alpha D glucose 1 phosphate 6 phosphotransferase
   3-Phospho-D-glyceroyl phosphate + D-Glucose 1-phosphate ⇌ 3-Phospho-D-glycerate + Alpha-D-Glucose 1,6-bisphosphate  (cytosol)
   Genes: SSME_RS05840 or WP_037538353.1
   MetaNetX MNXR33785

3. Alpha-Glucosidase, EC 3.2.1.20
   H2O + Maltose → 2 D-glucose  (cytosol)
   Genes: SSME_RS06845 or WP_002483221.1
   KEGG R00028; MetaNetX MNXR101350

4. Sucrose:sucrose 1F-beta-D-fructosyltransferase
   2 Sucrose ⇌ 1F-beta-D-Fructosylsucrose + D-glucose  (cytosol)
   Genes: WP_037538105.1 or SSME_RS04330

5. maltose-6-phosphate hydrolase, EC 3.2.1.122
   H2O + Maltose 6-phosphate → D-Glucose 6-phosphate + D-glucose  (cytosol)
   MetaNetX MNXR93691

6. maltose O-acetyltransferase, EC 2.3.1.79
   Acetyl-CoA + Maltose ⇌ Acetyl-maltose + CoA  (cytosol)
   Genes: SSME_RS01485 or WP_002482261.1
   MetaNetX MNXR3392

7. trehalose-6-phosphate hydrolase, EC 3.2.1.93
   H2O + alpha,alpha-Trehalose 6-phosphate → D-Glucose 6-phosphate + D-glucose  (cytosol)
   Genes: SSME_RS12025
   MetaNetX MNXR93690

Genes: SSME_RS05840, WP_037538353.1, SSME_RS06845, WP_002483221.1, SSME_RS01485, WP_002482261.1, WP_037538105.1, SSME_RS04330, SSME_RS12025